Pathway: Antifolate resistance - Eulemur rufifrons (Bennett's brown lemur)
KEGG pathway eruf01523
Organism: Eulemur rufifrons (Bennett's brown lemur) (Eukaryotes > Animals > Mammals > Primates)
Genes are placed on KEGG's reference pathway by orthology. The organism may not use every step.
Only part of this genome's gene assignments is listed here.
Class: Human Diseases > Drug resistance: antineoplastic

[Interactions and regulation (reference wiring, genes placed by orthology)]
  Talotrexin ammonium (USAN) inhibits DHFR/138398648 [DHFR].
  Trimetrexate (USAN/INN) inhibits DHFR/138398648 [DHFR].
  CHUK/IKBKB/IKBKG indirectly activates NFKB1/RELA.
  NFKB1/RELA induces expression of TNF, IL1B and IL6.

[Genes]
  DHFR (138397896): dihydrofolate reductase [K00287; EC 1.5.1.3]
  138398648: dihydrofolate reductase [K00287; EC 1.5.1.3]
  MTR (138393415): 5-methyltetrahydrofolate--homocysteine methyltransferase [K00548; EC 2.1.1.13]
  SHMT1 (138391877): glycine hydroxymethyltransferase [K00600; EC 2.1.2.1]
  SHMT2 (138397500): glycine hydroxymethyltransferase [K00600; EC 2.1.2.1]
  ATIC (138382817): phosphoribosylaminoimidazolecarboxamide formyltransferase / IMP cyclohydrolase [K00602; EC 2.1.2.3, 3.5.4.10]
  GGH (138381858): gamma-glutamyl hydrolase [K01307; EC 3.4.19.9]
  FPGS (138388500): folylpolyglutamate synthase [K01930; EC 6.3.2.17]
  NFKB1 (138394013): nuclear factor NF-kappa-B p105 subunit [K02580]
  TNF (138395379): tumor necrosis factor superfamily, member 2 [K03156]
  CHUK (138376631): inhibitor of nuclear factor kappa-B kinase subunit alpha [K04467; EC 2.7.11.10]
  IL1B (138399932): interleukin 1 beta [K04519]
  RELA (138385332): transcription factor p65 [K04735]
  IL6 (138376969): interleukin 6 [K05405]
  ABCC1 (138394670): ATP-binding cassette, subfamily C (CFTR/MRP), member 1 [K05665; EC 7.6.2.3]
  ABCC3 (138392071): ATP-binding cassette, subfamily C (CFTR/MRP), member 3 [K05667]
  ABCC5 (138387990): ATP-binding cassette, subfamily C (CFTR/MRP), member 5 [K05668]
  ABCC4 (138382608): ATP-binding cassette, subfamily C (CFTR/MRP), member 4 [K05673]
  ABCG2 (138393881): ATP-binding cassette, subfamily G (WHITE), member 2 [K05681]
  IKBKB (138393648): inhibitor of nuclear factor kappa-B kinase subunit beta [K07209; EC 2.7.11.10]
  IKBKG (138378585): inhibitor of nuclear factor kappa-B kinase subunit gamma [K07210]
  GART (138386107): phosphoribosylamine--glycine ligase / phosphoribosylglycinamide formyltransferase / phosphoribosylformylglycinamidine cyclo-ligase [K11787; EC 6.3.4.13, 2.1.2.2, 6.3.3.1]
  SLC19A1 (138387784): solute carrier family 19 (folate transporter), member 1 [K14609]
  SLC46A1 (138392007): MFS transporter, PCFT/HCP family, solute carrier family 46 (folate transporter), member 1 [K14613]
  MTHFR (138390453): methylenetetrahydrofolate reductase (NADPH) [K25004; EC 1.5.1.53]
